MapMan bin: Phytohormone action > signalling peptides > NCRP (non-cysteine-rich-peptide) category > PNP-peptide activity > PNP precursor polypeptide
Species: Durio zibethinus
Database: MapMan bin assignment (PLAZA 5.0)
Identifier: 11.10.1.12.1
Parent bin: Phytohormone action > signalling peptides > NCRP (non-cysteine-rich-peptide) category > PNP-peptide activity

Genes assigned to this bin (14):
- Duzib150G0817
- Duzib168G0146
- Duzib168G1244
- Duzib168G1777
- Duzib187G0145
- Duzib187G0147
- Duzib187G0356
- Duzib187G1046
- Duzib187G1212
- Duzib187G1645
- Duzib192G0484
- Duzib213G0437
- Duzib235G0363
- Duzib248G0617
